Organism: Acidovorax carolinensis. Proteins placed by automatic annotation (unreviewed entries).

Sub-pathway: 5-phospho-alpha-D-ribose 1-diphosphate from D-ribose 5-phosphate (route I)
Step 1 of 1: ribose-phosphate diphosphokinase (EC 2.7.6.1). Genes: prs (CBP36_15150, A0A240TUB8), prs (CBP34_15545, A0A240U4M2)
  D-ribose 5-phosphate + ATP = 5-phospho-alpha-D-ribose 1-diphosphate + AMP + H(+) [RHEA:15609]

Sub-pathway: 5-phospho-alpha-D-ribose 1-diphosphate from D-ribose 5-phosphate (route II)
Step 3 of 3: ribose 1,5-bisphosphate phosphokinase (EC 2.7.4.23). Genes: phnN (CBP34_01935, A0A240TYJ7), phnN (CBP36_02360, A0A240U8M3)
  alpha-D-ribose 1,5-bisphosphate + ATP = 5-phospho-alpha-D-ribose 1-diphosphate + ADP [RHEA:20109]

Pathway: 5-phospho-alpha-D-ribose 1-diphosphate biosynthesis (metabolic intermediate biosynthesis) in Acidovorax carolinensis.
